MapMan bin: RNA biosynthesis > RNA polymerase II-dependent transcription > transcription co-activation > SAGA complex > SPT recruitment module > assembly platform component TRA1
Species: Marchantia polymorpha
Database: MapMan bin assignment (PLAZA 5.0)
Identifier: 15.3.4.3.3.1
Parent bin: RNA biosynthesis > RNA polymerase II-dependent transcription > transcription co-activation > SAGA complex > SPT recruitment module

Genes assigned to this bin (1):
- Mapoly0010s0094
